A KEGG organism pathway
Organism: Pseudomonas paraeruginosa PA7 (Prokaryotes > Bacteria > other Gammaproteobacteria > Pseudomonas)
Derived from the reference map by orthology, which does not show that the pathway is active here.

[Genes]
* mfd (PSPA7_2157): transcription-repair coupling factor [K03723; EC 5.6.2.4]
* uvrA (PSPA7_0866): excinuclease ABC, [K03701]
* uvrB (PSPA7_1990): excinuclease ABC, [K03702]
* uvrC (PSPA7_2614): excinuclease ABC, [K03703]

The pathway described above: Nucleotide excision repair - Pseudomonas paraeruginosa PA7
KEGG pathway pap03420
Class: Genetic Information Processing > Replication and repair
